Buchnera aphidicola (Brevicoryne brassicae) Bbr
===============================================

Carbohydrate-active enzymes of this genome, by CAZy family (locus or protein name [GenBank protein]).
Taxonomy ID: 911343
Lineage: cellular organisms; Bacteria; Pseudomonadati; Pseudomonadota; Gammaproteobacteria; Enterobacterales; Erwiniaceae; Buchnera; Buchnera aphidicola
Glycoside Hydrolases (GH) in 1 proteins; GlycosylTransferases (GT) in 3 proteins; Carbohydrate-Binding Modules (CBM) in 1 proteins

GH102
  D9V66_02340 [QCI20008.1]
GT28
  D9V66_01110 (MurG) [QCI19788.1]
GT51
  D9V66_01030 (MrcB) [QCI20145.1]
GT119
  D9V66_01115 (FtsW) [QCI19789.1]
CBM50
  D9V66_02140 [QCI19972.1]